Nitrate reduction (assimilation) in Pseudothauera rhizosphaerae

Class: Nitrogen metabolism. Proteins placed by automatic annotation (unreviewed entries).

Other members. Genes: E6O51_16280 (A0A4S4AIT2)
